Organism: Salvia bowleyana
Source: MapMan bin assignment (PLAZA 5.0)

Type-I-residues E3 ligase (1):
SalBow4G0433

MapMan bin: Protein homeostasis > ubiquitin-proteasome system > N-degron pathways > Arg/N-degron pathway > Arg/N-recognin activities
Identifier: 19.2.1.2.2
Parent bin: Protein homeostasis > ubiquitin-proteasome system > N-degron pathways > Arg/N-degron pathway
Child terms with annotated genes: Protein homeostasis > ubiquitin-proteasome system > N-degron pathways > Arg/N-degron pathway > Arg/N-recognin activities > type-I-residues E3 ubiquitin ligase (PRT6) (1)
